# Pediococcus pentosaceus ZZ61

Carbohydrate-active enzymes of this genome, by CAZy family (locus or protein name [GenBank protein]).
Taxonomy ID: 1255
Lineage: cellular organisms; Bacteria; Bacillati; Bacillota; Bacilli; Lactobacillales; Lactobacillaceae; Pediococcus
Glycoside Hydrolases (GH) in 17 proteins; GlycosylTransferases (GT) in 21 proteins; Carbohydrate Esterases (CE) in 2 proteins; Carbohydrate-Binding Modules (CBM) in 5 proteins

GH1
  QYM39_08915 [WKF71009.1]
  QYM39_00620 [WKF71202.1]
  QYM39_01440 [WKF71356.1]
  QYM39_02690 [WKF71594.1]
GH2
  QYM39_01070 [WKF71287.1]
GH13
  QYM39_09100 (TreC) [WKF71044.1]
GH25
  QYM39_03035 [WKF71660.1]
  QYM39_05935 [WKF70447.1]
GH29
  QYM39_09025 [WKF71030.1]
GH65
  QYM39_04925 [WKF70263.1]
GH73
  QYM39_02440 [WKF71547.1]
  QYM39_06950 [WKF71970.1]
GH126
  QYM39_01775 [WKF71421.1]
GH170
  QYM39_01195 [WKF71312.1]
  QYM39_09035 [WKF71032.1]
GHnc
  QYM39_05985 [WKF70457.1]
GT2
  QYM39_00715 [WKF71217.1]
  QYM39_08555 [WKF70940.1]
  QYM39_00615 [WKF71201.1]
  QYM39_01790 [WKF71424.1]
  QYM39_08095 [WKF70852.1]
  QYM39_08560 [WKF70941.1]
  QYM39_02980 [WKF71649.1]
GT4
  QYM39_03160 [WKF71684.1]
  QYM39_01170 [WKF71307.1]
  QYM39_03165 [WKF71685.1]
  QYM39_01165 [WKF71306.1]
  QYM39_00335 [WKF71149.1]
GT8+GT8
  QYM39_01125 [WKF71298.1]
GT26
  QYM39_07710 [WKF70785.1]
GT28
  QYM39_05675 (MurG) [WKF70409.1]
GT51
  QYM39_04720 [WKF70224.1]
  QYM39_03455 [WKF71956.1]
GT111
  QYM39_02970 [WKF71647.1]
GT113
  QYM39_02990 [WKF71651.1]
GT119
  QYM39_05520 [WKF70379.1]
  QYM39_06630 [WKF70582.1]
CE9
  QYM39_08810 (NagA) [WKF70988.1]
  QYM39_07720 (NagA) [WKF70787.1]
CBM50
  QYM39_06840 [WKF70622.1]
  QYM39_05155 [WKF70308.1]
  QYM39_00150 [WKF71113.1]
CBM50+CBM50
  QYM39_05560 [WKF70387.1]
CBM50+GHnc
  QYM39_06845 [WKF70623.1]